Methionine biosynthesis in Flagellimonas CMM7

Genome GCF_021390195.1 (Bacteroidota); 7 of 10 orthologous groups present.

- ThrA, Homoserine dehydrogenase (COG0460; EC 1.1.1.3): LV704_RS01200 (WP_163423427.1, 814 aa), LV704_RS04430 (WP_163421548.1, 1128 aa)
  (1) L-homoserine + NAD(+) = L-aspartate 4-semialdehyde + NADH + H(+). (2) L-homoserine + NADP(+) = L-aspartate 4-semialdehyde + NADPH + H(+)
- MetC, Cystathionine gamma-synthase (COG0626; EC 2.5.1.48): LV704_RS04425 (WP_163421549.1, 389 aa), LV704_RS06080 (WP_163421239.1, 417 aa), LV704_RS09965 (WP_163420511.1, 384 aa), LV704_RS13650 (WP_163423206.1, 396 aa), LV704_RS17000 (WP_163422567.1, 406 aa)
  O-succinyl-L-homoserine + L-cysteine = L,L-cystathionine + succinate + H(+)
- MET2, Homoserine O-acetyltransferase (COG2021; EC 2.3.1.31): LV704_RS04430 (WP_163421548.1, 1128 aa)
  L-homoserine + acetyl-CoA = O-acetyl-L-homoserine + CoA
- MET17, O-acetylhomoserine sulfhydrylase (COG2873; EC 2.5.1.49): LV704_RS04435 (WP_163421547.1, 425 aa)
  O-acetyl-L-homoserine + methanethiol = L-methionine + acetate + H(+)
- MetH1, Methionine synthase I (cobalamin-dependent), methyltransferase domain (COG0646; EC 2.1.1.13): LV704_RS04380 (WP_163421556.1, 334 aa)
  (6S)-5-methyl-5,6,7,8-tetrahydrofolate + L-homocysteine = (6S)-5,6,7,8-tetrahydrofolate + L-methionine
- MetH2, Methionine synthase I, cobalamin-binding domain (COG1410; EC 2.1.1.13): LV704_RS04370 (WP_163421558.1, 906 aa)
  (6S)-5-methyl-5,6,7,8-tetrahydrofolate + L-homocysteine = (6S)-5,6,7,8-tetrahydrofolate + L-methionine
- MetK, S-adenosylmethionine synthetase (COG0192; EC 2.5.1.6): LV704_RS04450 (WP_163421544.1, 417 aa), LV704_RS06090 (WP_163421237.1, 387 aa)
  L-methionine + ATP + H2O = S-adenosyl-L-methionine + phosphate + diphosphate
Not found in this genome: MetA (COG1897), MetE (COG0620), MetK2 (COG1812)
